# Cell cycle organisation > mitosis and meiosis > chromosome segregation > centromere assembly and maintenance > chromosome passenger complex (CPC)

Organism: Spirodela polyrhiza
Source: MapMan bin assignment (PLAZA 5.0)

Cell cycle organisation > mitosis and meiosis > chromosome segregation > centromere assembly and maintenance > chromosome passenger complex (CPC) > kinase component beta-AURORA (1):
- Spipo11G0045200

Cell cycle organisation > mitosis and meiosis > chromosome segregation > centromere assembly and maintenance > chromosome passenger complex (CPC) > component INCENP/WYRD (1):
Spipo12G0016800

Cell cycle organisation > mitosis and meiosis > chromosome segregation > centromere assembly and maintenance > chromosome passenger complex (CPC) > component BORR (2):
- Spipo8G0017900
- Spipo8G0018200

Identifier: 13.3.2.2.1
Parent bin: Cell cycle organisation > mitosis and meiosis > chromosome segregation > centromere assembly and maintenance
Child terms with annotated genes: Cell cycle organisation > mitosis and meiosis > chromosome segregation > centromere assembly and maintenance > chromosome passenger complex (CPC) > kinase component beta-AURORA (1); Cell cycle organisation > mitosis and meiosis > chromosome segregation > centromere assembly and maintenance > chromosome passenger complex (CPC) > component INCENP/WYRD (1); Cell cycle organisation > mitosis and meiosis > chromosome segregation > centromere assembly and maintenance > chromosome passenger complex (CPC) > component BORR (2)
